UDP-alpha-D-glucuronate biosynthesis in Brevibacillus fluminis

Class: Nucleotide-sugar biosynthesis. Proteins placed by automatic annotation (unreviewed entries).

Sub-pathway: UDP-alpha-D-glucuronate from UDP-alpha-D-glucose
Step 1 of 1: UDP-glucose 6-dehydrogenase (EC 1.1.1.22). Genes: EDM56_27165 (A0A3M8CW94)
  UDP-alpha-D-glucose + 2 NAD(+) + H2O = UDP-alpha-D-glucuronate + 2 NADH + 3 H(+) [RHEA:23596]
